CDP-diacylglycerol biosynthesis in Campylobacter portucalensis

Class: Phospholipid metabolism. Proteins placed by automatic annotation (unreviewed entries).

Sub-pathway: CDP-diacylglycerol from sn-glycerol 3-phosphate
Step 2 of 3: 1-acylglycerol-3-phosphate O-acyltransferase (EC 2.3.1.51). Genes: F1B92_01850 (A0A6L5WFS5)
  a 1-acyl-sn-glycero-3-phosphate + an acyl-CoA = a 1,2-diacyl-sn-glycero-3-phosphate + CoA [RHEA:19709]
Step 3 of 3: phosphatidate cytidylyltransferase (EC 2.7.7.41). Genes: F1B92_01735 (A0A6L5WIV1)
  a 1,2-diacyl-sn-glycero-3-phosphate + CTP + H(+) = a CDP-1,2-diacyl-sn-glycerol + diphosphate [RHEA:16229]
